Organism: Sorghum bicolor
Source: MapMan bin assignment (PLAZA 5.0)

Genes assigned to this bin (1):
- LOC8069573 (piezo-type mechanosensitive ion channel homolog)

MapMan bin: Solute transport > channels > mechanosensitive ion channel (Piezo)
Identifier: 24.3.17
Parent bin: Solute transport > channels
